Histidine biosynthesis in Miniimonas S16

Genome GCF_003074035.1 (Actinomycetota); 10 of 11 orthologous groups present.

- PrsA, Phosphoribosylpyrophosphate synthetase (COG0462; EC 2.7.6.1): DCS86_RS05000 (WP_108718077.1, 326 aa)
  D-ribose 5-phosphate + ATP = 5-phospho-alpha-D-ribose 1-diphosphate + AMP + H(+)
- HisG, ATP phosphoribosyltransferase (COG0040; EC 2.4.2.17): DCS86_RS00875 (WP_108717445.1, 281 aa)
  1-(5-phospho-beta-D-ribosyl)-ATP + diphosphate = 5-phospho-alpha-D-ribose 1-diphosphate + ATP
- HisI2, Phosphoribosyl-ATP pyrophosphohydrolase (COG0140; EC 3.6.1.31): DCS86_RS00880 (WP_108717446.1, 87 aa)
  1-(5-phospho-beta-D-ribosyl)-ATP + H2O = 1-(5-phospho-beta-D-ribosyl)-5'-AMP + diphosphate + H(+)
- HisI1, Phosphoribosyl-AMP cyclohydrolase (COG0139; EC 3.5.4.19): DCS86_RS15980 (WP_234417588.1, 121 aa)
  1-(5-phospho-beta-D-ribosyl)-5'-AMP + H2O = 1-(5-phospho-beta-D-ribosyl)-5-[(5-phospho-beta-D-ribosylamino)methylideneamino]imidazole-4-carboxamide
- HisA, Phosphoribosylformimino-5-aminoimidazole carboxamide ribonucleotide (ProFAR) isomerase (COG0106; EC 5.3.1.16): DCS86_RS15190 (WP_108719708.1, 250 aa)
  1-(5-phospho-beta-D-ribosyl)-5-[(5-phospho-beta-D-ribosylamino)methylideneamino]imidazole-4-carboxamide = 5-[(5-phospho-1-deoxy-D-ribulos-1-ylimino)methylamino]-1-(5-phospho-beta-D-ribosyl)imidazole-4-carboxamide
- HisF, Imidazole glycerol-phosphate, synthase subunit (COG0107; EC 4.3.2.10): DCS86_RS15955 (WP_108719819.1, 256 aa)
  5-[(5-phospho-1-deoxy-D-ribulos-1-ylimino)methylamino]-1-(5-phospho-beta-D-ribosyl)imidazole-4-carboxamide + L-glutamine = D-erythro-1-(imidazol-4-yl)glycerol 3-phosphate + 5-amino-1-(5-phospho-beta-D-ribosyl)imidazole-4-carboxamide + L-glutamate + H(+)
- HisH, Imidazole glycerol-phosphate synthase, glutamine amidotransferase subunit (COG0118; EC 4.3.2.10): DCS86_RS15185 (WP_234417564.1, 219 aa)
  5-[(5-phospho-1-deoxy-D-ribulos-1-ylimino)methylamino]-1-(5-phospho-beta-D-ribosyl)imidazole-4-carboxamide + L-glutamine = D-erythro-1-(imidazol-4-yl)glycerol 3-phosphate + 5-amino-1-(5-phospho-beta-D-ribosyl)imidazole-4-carboxamide + L-glutamate + H(+)
- HisB2, Imidazole glycerol-phosphate dehydratase (COG0131; EC 4.2.1.19): DCS86_RS15175 (WP_108719706.1, 202 aa)
  D-erythro-1-(imidazol-4-yl)glycerol 3-phosphate = 3-(imidazol-4-yl)-2-oxopropyl phosphate + H2O
- HIS2, Histidinol phosphatase, PHP family (COG1387; EC 3.1.3.15): DCS86_RS04710 (WP_108718030.1, 363 aa)
  L-histidinol phosphate + H2O = L-histidinol + phosphate
- HisD, Histidinol dehydrogenase (COG0141; EC 1.1.1.23): DCS86_RS15155 (WP_108719702.1, 447 aa)
  L-histidinol + 2 NAD(+) + H2O = L-histidine + 2 NADH + 3 H(+)
Not found in this genome: HisB1/GmhB (COG0241)
